Organism: Mus musculus (translated from human by orthology)
Evidence: text mining, prediction, high-throughput screens or automatic expansion of pathway diagrams; not curated as such by hand

Text-mined or predicted regulation:
- Transcription factors without a cited paper, each regulates transcription of [this gene product]: Cebpa, Ctcf, Egr1, Gata3, Mitf, Vdr [PAZAR, DoRothEA confidence D]

Target: Slc5a4a
Identifier: Q9ET37
Protein name: Solute carrier family 5 member 4A